L-phenylalanine biosynthesis in Bifidobacterium reuteri DSM 23975

Class: Amino-acid biosynthesis. Proteins placed by automatic annotation (unreviewed entries).

Sub-pathway: phenylpyruvate from prephenate
Step 1 of 1: prephenate dehydratase (EC 4.2.1.51). Genes: BREU_1478 (A0A087CSQ3)
  prephenate + H(+) = 3-phenylpyruvate + CO2 + H2O [RHEA:21648]
